IMP biosynthesis via de novo pathway in Antarcticimicrobium sediminis

Class: Purine metabolism. Proteins placed by automatic annotation (unreviewed entries).

Sub-pathway: IMP from 5-formamido-1-(5-phospho-D-ribosyl)imidazole-4-carboxamide
Step 1 of 1: IMP cyclohydrolase (EC 3.5.4.10); phosphoribosylaminoimidazolecarboxamide formyltransferase (EC 2.1.2.3). Genes: purH (E1B25_16240, A0A4R5ENJ8)
  IMP + H2O = 5-formamido-1-(5-phospho-D-ribosyl)imidazole-4-carboxamide [RHEA:18445]
  (6R)-10-formyltetrahydrofolate + 5-amino-1-(5-phospho-beta-D-ribosyl)imidazole-4-carboxamide = 5-formamido-1-(5-phospho-D-ribosyl)imidazole-4-carboxamide + (6S)-5,6,7,8-tetrahydrofolate [RHEA:22192]

Sub-pathway: N(1)-(5-phospho-D-ribosyl)glycinamide from 5-phospho-alpha-D-ribose 1-diphosphate
Step 1 of 2: amidophosphoribosyltransferase (EC 2.4.2.14). Genes: purF (E1B25_00885, A0A4R5F1I8)
  5-phospho-beta-D-ribosylamine + L-glutamate + diphosphate = 5-phospho-alpha-D-ribose 1-diphosphate + L-glutamine + H2O [RHEA:14905]
Step 2 of 2: phosphoribosylamine--glycine ligase (EC 6.3.4.13). Genes: purD (E1B25_04185, A0A4R5EYH3)
  5-phospho-beta-D-ribosylamine + glycine + ATP = N(1)-(5-phospho-beta-D-ribosyl)glycinamide + ADP + phosphate + H(+) [RHEA:17453]

Sub-pathway: N(2)-formyl-N(1)-(5-phospho-D-ribosyl)glycinamide from N(1)-(5-phospho-D-ribosyl)glycinamide (10-formyl THF route)
Step 1 of 1: phosphoribosylglycinamide formyltransferase 1 (EC 2.1.2.2). Genes: purN (E1B25_17570, A0A4R5EL10)
  N(1)-(5-phospho-beta-D-ribosyl)glycinamide + (6R)-10-formyltetrahydrofolate = N(2)-formyl-N(1)-(5-phospho-beta-D-ribosyl)glycinamide + (6S)-5,6,7,8-tetrahydrofolate + H(+) [RHEA:15053]

Sub-pathway: 5-amino-1-(5-phospho-D-ribosyl)imidazole from N(2)-formyl-N(1)-(5-phospho-D-ribosyl)glycinamide
Step 1 of 2: phosphoribosylformylglycinamidine synthase (EC 6.3.5.3). Genes: purS (E1B25_18160, A0A4R5EKS5), purL (E1B25_17635, A0A4R5ELJ1)
  N(2)-formyl-N(1)-(5-phospho-beta-D-ribosyl)glycinamide + L-glutamine + ATP + H2O = 2-formamido-N(1)-(5-O-phospho-beta-D-ribosyl)acetamidine + L-glutamate + ADP + phosphate + H(+) [RHEA:17129]
Step 1 of 2: phosphoribosylformylglycinamidine synthase (EC 6.3.5.3); glutaminase (EC 3.5.1.2). Genes: purQ (E1B25_18155, A0A4R5EKC0)
  N(2)-formyl-N(1)-(5-phospho-beta-D-ribosyl)glycinamide + L-glutamine + ATP + H2O = 2-formamido-N(1)-(5-O-phospho-beta-D-ribosyl)acetamidine + L-glutamate + ADP + phosphate + H(+) [RHEA:17129]
  L-glutamine + H2O = L-glutamate + NH4(+) [RHEA:15889]
Step 2 of 2: phosphoribosylformylglycinamidine cyclo-ligase (EC 6.3.3.1). Genes: purM (E1B25_17565, A0A4R5EL83)
  2-formamido-N(1)-(5-O-phospho-beta-D-ribosyl)acetamidine + ATP = 5-amino-1-(5-phospho-beta-D-ribosyl)imidazole + ADP + phosphate + H(+) [RHEA:23032]

Sub-pathway: 5-amino-1-(5-phospho-D-ribosyl)imidazole-4-carboxylate from 5-amino-1-(5-phospho-D-ribosyl)imidazole (N5-CAIR route)
Step 1 of 2: 5-(carboxyamino)imidazole ribonucleotide synthase (EC 6.3.4.18). Genes: purK (E1B25_14145, A0A4R5EPJ3)
  5-amino-1-(5-phospho-beta-D-ribosyl)imidazole + hydrogencarbonate + ATP = 5-carboxyamino-1-(5-phospho-D-ribosyl)imidazole + ADP + phosphate + 2 H(+) [RHEA:19317]
Step 2 of 2: 5-(carboxyamino)imidazole ribonucleotide mutase (EC 5.4.99.18). Genes: purE (E1B25_14150, A0A4R5EPU0)
  5-carboxyamino-1-(5-phospho-D-ribosyl)imidazole + H(+) = 5-amino-1-(5-phospho-D-ribosyl)imidazole-4-carboxylate [RHEA:13193]

Sub-pathway: 5-amino-1-(5-phospho-D-ribosyl)imidazole-4-carboxamide from 5-amino-1-(5-phospho-D-ribosyl)imidazole-4-carboxylate
Step 1 of 2: phosphoribosylaminoimidazolesuccinocarboxamide synthase (EC 6.3.2.6). Genes: purC (E1B25_18165, A0A4R5ELC1)
  5-amino-1-(5-phospho-D-ribosyl)imidazole-4-carboxylate + L-aspartate + ATP = (2S)-2-[5-amino-1-(5-phospho-beta-D-ribosyl)imidazole-4-carboxamido]succinate + ADP + phosphate + 2 H(+) [RHEA:22628]
Step 2 of 2: adenylosuccinate lyase (EC 4.3.2.2). Genes: E1B25_04725 (A0A4R5EZG4)
  (2S)-2-[5-amino-1-(5-phospho-beta-D-ribosyl)imidazole-4-carboxamido]succinate = 5-amino-1-(5-phospho-beta-D-ribosyl)imidazole-4-carboxamide + fumarate [RHEA:23920]
  N(6)-(1,2-dicarboxyethyl)-AMP = fumarate + AMP [RHEA:16853]

Sub-pathway: formate from 10-formyl-5,6,7,8-tetrahydrofolate
Step 1 of 1: formyltetrahydrofolate deformylase (EC 3.5.1.10). Genes: purU (E1B25_03920, A0A4R5EZ24)
  (6R)-10-formyltetrahydrofolate + H2O = (6S)-5,6,7,8-tetrahydrofolate + formate + H(+) [RHEA:19833]
